# A6K117
Organism: Rattus norvegicus (translated from human by orthology)
Identifier: A6K117

Regulation collected from pathway and interaction resources:
1. Egr1 regulates transcription of A6K117 [ENCODE-proximal, HOCOMOCO, PAZAR, DoRothEA confidence C; PMID 20690147]
2. Foxp3 regulates transcription of A6K117 [HTRIdb; PMID 20554955]
3. Binding partners, no direction known: Cul3 [HINT, InnateDB; PMID 33961781, 34591642, 38332366, 21145461]